Pentose phosphate pathway in Dehalogenimonas etheniformans GP

Genome GCF_014672715.2 (Chloroflexota); 4 of 8 orthologous groups present.

- Rpe, Ribulose-5-phosphate 3-epimerase (COG0036; EC 5.1.3.1): HX448_RS04090 (WP_226846852.1, 217 aa)
- RpiB, Ribose 5-phosphate isomerase B (COG0698; EC 5.3.1.6): HX448_RS03620 (WP_102330805.1, 144 aa), HX448_RS04095 (WP_102330500.1, 154 aa)
- TktA, Transketolase (COG0021; EC 2.2.1.1): HX448_RS04100 (WP_102330499.1, 671 aa)
- TalB, Transaldolase (COG0176; EC 2.2.1.2): HX448_RS09675 (WP_102331003.1, 221 aa)
Not found in this genome: Zwf (COG0364), Pgl (COG0363), Gnd (COG0362), RpiA (COG0120)
